IMP biosynthesis via de novo pathway in Neolamprologus brichardi

Class: Purine metabolism. Proteins placed by automatic annotation (unreviewed entries).

Sub-pathway: 5-amino-1-(5-phospho-D-ribosyl)imidazole from N(2)-formyl-N(1)-(5-phospho-D-ribosyl)glycinamide
Step 2 of 2: phosphoribosylformylglycinamidine cyclo-ligase (EC 6.3.3.1); phosphoribosylamine--glycine ligase (EC 6.3.4.13); phosphoribosylglycinamide formyltransferase 1 (EC 2.1.2.2). Genes: ENSNBRG00000003935.1 (A0A3Q4GNS3)
  2-formamido-N(1)-(5-O-phospho-beta-D-ribosyl)acetamidine + ATP = 5-amino-1-(5-phospho-beta-D-ribosyl)imidazole + ADP + phosphate + H(+) [RHEA:23032]
  5-phospho-beta-D-ribosylamine + glycine + ATP = N(1)-(5-phospho-beta-D-ribosyl)glycinamide + ADP + phosphate + H(+) [RHEA:17453]
  N(1)-(5-phospho-beta-D-ribosyl)glycinamide + (6R)-10-formyltetrahydrofolate = N(2)-formyl-N(1)-(5-phospho-beta-D-ribosyl)glycinamide + (6S)-5,6,7,8-tetrahydrofolate + H(+) [RHEA:15053]

Sub-pathway: IMP from 5-formamido-1-(5-phospho-D-ribosyl)imidazole-4-carboxamide
Step 1 of 1: IMP cyclohydrolase (EC 3.5.4.10); phosphoribosylaminoimidazolecarboxamide formyltransferase (EC 2.1.2.3). Genes: ENSNBRG00000020361.1 (A0A3Q4HWS7)
  IMP + H2O = 5-formamido-1-(5-phospho-D-ribosyl)imidazole-4-carboxamide [RHEA:18445]
  (6R)-10-formyltetrahydrofolate + 5-amino-1-(5-phospho-beta-D-ribosyl)imidazole-4-carboxamide = 5-formamido-1-(5-phospho-D-ribosyl)imidazole-4-carboxamide + (6S)-5,6,7,8-tetrahydrofolate [RHEA:22192]
  10-formyldihydrofolate + 5-amino-1-(5-phospho-beta-D-ribosyl)imidazole-4-carboxamide = 5-formamido-1-(5-phospho-D-ribosyl)imidazole-4-carboxamide + 7,8-dihydrofolate [RHEA:59144]

Sub-pathway: N(1)-(5-phospho-D-ribosyl)glycinamide from 5-phospho-alpha-D-ribose 1-diphosphate
Step 1 of 2: amidophosphoribosyltransferase (EC 2.4.2.14). Genes: ENSNBRG00000002473.1 (A0A3Q4G3Z7)
  5-phospho-beta-D-ribosylamine + L-glutamate + diphosphate = 5-phospho-alpha-D-ribose 1-diphosphate + L-glutamine + H2O [RHEA:14905]

Not placed at a step:
Other members. Genes: ENSNBRG00000007758.1 (A0A3Q4GSD7), ENSNBRG00000023487.1 (A0A3Q4I386), ENSNBRG00000002429.1 (A0A3Q4M5Y7)
